# Dioxin degradation - Escherichia coli BL21(DE3)
KEGG pathway ebe00621
Organism: Escherichia coli BL21(DE3) (Prokaryotes > Bacteria > Enterobacteria > Escherichia)
Derived from the reference map by orthology, which does not show that the pathway is active here.
Class: Metabolism > Xenobiotics biodegradation and metabolism

Dioxins and dioxin-like compounds, including PCDDs, PCDFs and PCBs, are persistent organic pollutants (POPs) that are resistant to environmental degradation. However, POPs can be degraded by certain microorganisms with acquisition of a novel set of enzymes, such as biphenyl degradation by Paraburkholderia xenovorans LB400 involving four novel enzymes encoded in operon-like structures. DDT, another POP, and carbazol are also known to be degraded in similar pathways.

Reactions:
- 2-Hydroxy-2,4-pentadienoate => 4-Hydroxy-2-oxopentanoate. 2-Hydroxy-2,4-pentadienoate + H2O <=> 4-Hydroxy-2-oxopentanoate (R02601, EC 4.2.1.80). Catalysed by 2-keto-4-pentenoate hydratase: mhpD (B21_00308).
- 4-Hydroxy-2-oxopentanoate => Pyruvate + Acetaldehyde. Acetaldehyde + Pyruvate <=> 4-Hydroxy-2-oxopentanoate (R00750, EC 4.1.3.39). Catalysed by 4-hydroxy 2-oxovalerate aldolase: mhpE (B21_00310).
- Acetaldehyde => Acetyl-CoA. Acetaldehyde + CoA + NAD+ <=> Acetyl-CoA + NADH + H+ (R00228, EC 1.2.1.10). Catalysed by acetaldehyde dehydrogenase: mhpF (B21_00309).
- 2-Hydroxymuconate <=> gamma-Oxalocrotonate (R03966, EC 5.3.2.6). Catalysed by 4-oxalocrotonate tautomerase: pptA (B21_01431).

Compounds on the reference map, across all species:
Pyruvate; Acetyl-CoA; Acetaldehyde; Catechol; Anthranilate; Benzoate; 2-Hydroxy-2,4-pentadienoate; Salicylate; 2-Hydroxy-6-oxo-6-phenylhexa-2,4-dienoate; 4-Chlorobenzoate; 2-Hydroxymuconate; Biphenyl-2,3-diol; 4-Chlorophenylacetate; gamma-Oxalocrotonate; 2,2',3-Trihydroxybiphenyl; 4-Hydroxy-2-oxopentanoate; 1,1-Dichloro-2,2-bis(4-chlorophenyl)ethylene; DDT; 4-Chlorobiphenyl; cis-2,3-Dihydro-2,3-dihydroxy-4'-chlorobiphenyl; 2,3-Dihydroxy-4'-chlorobiphenyl; 2-Hydroxy-6-oxo-6-(4'-chlorophenyl)-hexa-2,4-dienoate; Biphenyl; cis-2,3-Dihydro-2,3-dihydroxybiphenyl; 1,1-Dichloro-2-(dihydroxy-4'-chlorophenyl)-2-(4'-chlorophenyl)ethylene; 6-Oxo-2-hydroxy-7-(4'-chlorophenyl)-3,8,8-trichloroocta-2E,4E,7E-trienoate; 2-(4'-Chlorophenyl)-3,3-dichloropropenoate; 2,3,7,8-Tetrachlorodibenzodioxin; Dibenzofuran; 2-Hydroxy-6-oxo-6-(2-hydroxyphenyl)-hexa-2,4-dienoate; Dibenzo-p-dioxin; 2,2',3-Trihydroxydiphenylether; 2-Hydroxy-6-oxo-6-(2-hydroxyphenoxy)-hexa-2,4-dienoate; Carbazole; 2'-Aminobiphenyl-2,3-diol; 2-Hydroxy-6-oxo-(2'-aminophenyl)-hexa-2,4-dienoate; 3,4,3',4'-Tetrachlorobiphenyl; 2-Hydroxy-3-chloropenta-2,4-dienoate; 3,3',4,4',5-Pentachlorobiphenyl; 1,2,3,7,8-Pentachlorodibenzodioxin; 1,2,3,4,7,8-Hexachlorodibenzodioxin; 1,2,3,6,7,8-Hexachlorodibenzodioxin; 1,2,3,7,8,9-Hexachlorodibenzodioxin; 1,2,3,4,6,7,8-Heptachlorodibenzodioxin; 2,3,7,8-Tetrachlorodibenzofuran; 1,2,3,7,8-Pentachlorodibenzofuran; 2,3,4,7,8-Pentachlorodibenzofuran; 1,2,3,4,7,8-Hexachlorodibenzofuran; 1,2,3,7,8,9-Hexachlorodibenzofuran; 1,2,3,6,7,8-Hexachlorodibenzofuran; 2,3,4,6,7,8-Hexachlorodibenzofuran; 1,2,3,4,6,7,8-Heptachlorodibenzofuran; 1,2,3,4,7,8,9-Heptachlorodibenzofuran; 1,2,3,4,6,7,8,9-Octachlorodibenzofuran; 3,4,4',5-Tetrachlorobiphenyl; 3,4,5,3',4',5'-Hexachlorobiphenyl; 2,3,4,3',4'-Pentachlorobiphenyl; 2,3,4,4',5-Pentachlorobiphenyl; 2,3',4,4',5-Pentachlorobiphenyl; 2,3',4,4',5'-Pentachlorobiphenyl; 2,3,3',4,4',5-Hexachlorobiphenyl; 2,3,3',4,4',5'-Hexachlorobiphenyl; 2,3',4,4',5,5'-Hexachlorobiphenyl; 2,3,3',4,4',5,5'-Heptachlorobiphenyl; 1,2,3,4,6,7,8,9-Octachlorodibenzo-p-dioxin; cis-3-[2,2-Dichloro-1-(4-chlorophenyl)vinyl]-6-chlorocyclohexa-3,5-diene-1,2-diol

Related pathways:
- Citrate cycle (TCA cycle); Tyrosine metabolism; Benzoate degradation; Fluorobenzoate degradation; Pyruvate metabolism; Aminobenzoate degradation
